Flagellar assembly - Planococcus plakortidis
KEGG pathway ppla02040
Organism: Planococcus plakortidis (Prokaryotes > Bacteria > Bacilli > Planococcus)
Derived from the reference map by orthology, which does not show that the pathway is active here.
Class: Cellular Processes > Cell motility

Genes
  BBI15_12830: flagellar hook-basal body complex protein FliE [K02408]
  BBI15_12835: flagellar M-ring protein FliF [K02409]
  BBI15_12840: flagellar motor switch protein FliG [K02410]
  BBI15_12845: hypothetical protein [K02411]
  BBI15_12850: flagellar protein export ATPase FliI [K02412; EC 7.4.2.8]
  BBI15_12855: flagellar export protein FliJ [K02413]
  BBI15_12860: hypothetical protein [K02414]
  BBI15_12780: flagellar basal body-associated protein FliL [K02415]
  BBI15_12880: flagellar motor switch protein FliM [K02416]
  BBI15_12885: flagellar motor switch protein FliN [K02417]
  BBI15_12890: hypothetical protein [K02418]
  BBI15_12895: flagellar biosynthetic protein FliP [K02419]
  BBI15_12900: EscS/YscS/HrcS family type III secretion system export apparatus protein [K02420]
  BBI15_12905: flagellar biosynthetic protein FliR [K02421]
  BBI15_12915: flagellar biosynthesis protein FlhA [K02400]
  BBI15_12910: flagellar biosynthesis protein FlhB [K02401]
  BBI15_12820: flagellar basal body rod protein FlgB [K02387]
  BBI15_12825: flagellar basal body rod protein FlgC [K02388]
  BBI15_12865: flagellar biosynthesis protein FlgD [K02389]
  BBI15_12870: flagellar basal-body rod protein FlgF [K02390]
  BBI15_12815: flagellar biosynthesis protein FlgG [K02391]
  BBI15_12810: flagellar hook-basal body protein [K02392]
  BBI15_12800: flagellar hook-associated protein FlgK [K02396]
  BBI15_12805: flagellar hook-associated protein 3 [K02397]
  BBI15_12740: flagellin [K02406]
  BBI15_12755: flagellar cap protein [K02407]
  BBI15_12765: flagellar export chaperone FliS [K02422]
  BBI15_12760: hypothetical protein [K02423]
  BBI15_12770: flagellar motor protein MotA [K02556]
  BBI15_12775: flagellar motor protein MotB [K02557]
  BBI15_12790: flagellar biosynthesis anti-sigma factor FlgM [K02398]
  BBI15_05495: amino acid ABC transporter substrate-binding protein [K02424]
  BBI15_08530: amino acid ABC transporter substrate-binding protein [K02424]
  BBI15_11405: amino acid ABC transporter substrate-binding protein [K02424]
  BBI15_13035: amino acid ABC transporter substrate-binding protein [K02424]
  BBI15_15360: hypothetical protein [K02424]
  BBI15_03165: RNA polymerase sigma factor RpoD [K03086]
  BBI15_12930: RNA polymerase subunit sigma [K02405]
